Pathway: Porphyrin metabolism - Grus americana (Whooping crane)
KEGG pathway game00860
Organism: Grus americana (Whooping crane) (Eukaryotes > Animals > Birds > other Neoaves)
Projected from a reference pathway through KEGG orthologs, so not all of it need apply to this organism.
Only part of this genome's gene assignments is listed here.
Class: Metabolism > Metabolism of cofactors and vitamins

[Heme biosynthesis, plants and bacteria, glutamate => heme (module M00121, partly present)]
(1) L-Glutamate => L-Glutamyl-tRNA(Glu). tRNA(Glu) + L-Glutamate + ATP <=> L-Glutamyl-tRNA(Glu) + Diphosphate + AMP (R05578, EC 6.1.1.17). Catalysed by glutamyl-tRNA synthetase: EARS2 (129213169); bifunctional glutamyl/prolyl-tRNA synthetase: EPRS1 (129203920).
(2) L-Glutamyl-tRNA(Glu) => (S)-4-Amino-5-oxopentanoate. Reaction R04109.
(3) (S)-4-Amino-5-oxopentanoate => 5-Aminolevulinate. Reaction R02272.
(4) 5-Aminolevulinate => Porphobilinogen. Reaction R00036.
(5) Porphobilinogen => Hydroxymethylbilane. 4 Porphobilinogen + H2O <=> Hydroxymethylbilane + 4 Ammonia (R00084, EC 2.5.1.61). Catalysed by hydroxymethylbilane synthase: HMBS (129196076).
(6) Hydroxymethylbilane => Uroporphyrinogen III. Hydroxymethylbilane <=> Uroporphyrinogen III + H2O (R03165, EC 4.2.1.75). Catalysed by uroporphyrinogen-III synthase: UROS (129208585).
(7) Uroporphyrinogen III => Coproporphyrinogen III. Uroporphyrinogen III <=> Coproporphyrinogen III + 4 CO2 (R03197, EC 4.1.1.37). Catalysed by uroporphyrinogen decarboxylase: UROD (129209189).
(8) Coproporphyrinogen III => Protoporphyrinogen IX. Coproporphyrinogen III + Oxygen <=> Protoporphyrinogen IX + 2 CO2 + 2 H2O (R03220, EC 1.3.3.3). Catalysed by coproporphyrinogen III oxidase: CPOX (129205521).
(9) Protoporphyrinogen IX => Protoporphyrin. Reaction R03222 or R09489 or R12605.
(10) Protoporphyrin => Heme. Protoporphyrin + Fe2+ <=> Heme + 2 H+ (R00310, EC 4.98.1.1). Catalysed by protoporphyrin/coproporphyrin ferrochelatase: FECH (129199315).

[Further reactions]
Coproporphyrin III => Fe-coproporphyrin III. Fe-coproporphyrin III + 2 H+ <=> Coproporphyrin III + Fe2+ (R11329, EC 4.99.1.9). Catalysed by protoporphyrin/coproporphyrin ferrochelatase: FECH.
Glycine => 5-Aminolevulinate. Succinyl-CoA + Glycine <=> 5-Aminolevulinate + CoA + CO2 (R00830, EC 2.3.1.37). Catalysed by 5-aminolevulinate synthase: ALAS1 (129211214).
Uroporphyrinogen I => Coproporphyrinogen I. Uroporphyrinogen I <=> Coproporphyrinogen I + 4 CO2 (R04972, EC 4.1.1.37). Catalysed by uroporphyrinogen decarboxylase: UROD.
Heme <=> Biliverdin + Fe2+. Heme + 3 [Reduced NADPH---hemoprotein reductase] + 3 Oxygen <=> Biliverdin + CO + Fe2+ + 3 [Oxidized NADPH---hemoprotein reductase] + 3 H2O (R00311, EC 1.14.14.18). Catalysed by heme oxygenase 1: HMOX1 (129200790).
Fe2+ => Fe3+. Oxygen + 4 Fe2+ + 4 H+ <=> 4 Fe3+ + 2 H2O (R00078, EC 1.16.3.1). Catalysed by ferritin heavy chain: FTH1 (129206581); ceruloplasmin: CP (129210278); hephaestin: HEPHL1 (129201508), HEPH (129211656); frataxin: FXN (129199804).
Biliverdin => Bilirubin. Bilirubin + NAD+ <=> Biliverdin + NADH + H+ (R02391, EC 1.3.1.24). Catalysed by biliverdin reductase: BLVRA (129203307).
Bilirubin => Bilirubin beta-diglucuronide. 2 UDP-glucuronate + Bilirubin <=> 2 UDP + Bilirubin beta-diglucuronide (R02389, EC 2.4.1.17). Catalysed by glucuronosyltransferase: 129205595.
Bilirubin beta-diglucuronide => D-Urobilinogen. Bilirubin beta-diglucuronide + 2 H2O + 3 Reduced acceptor <=> D-Urobilinogen + 2 D-Glucuronate + 3 Acceptor (R04979, EC 3.2.1.31). Catalysed by beta-glucuronidase: GUSB (129214931).
Biliverdin => Bilirubin. Bilirubin + NADP+ <=> Biliverdin + NADPH + H+ (R02393, EC 1.3.1.24). Catalysed by biliverdin reductase: BLVRA.
Heme => Cytochrome c. Cytochrome c <=> Apocytochrome c + Heme (R02480, EC 4.4.1.17). Catalysed by cytochrome c heme-lyase: 129209568.
Heme => Heme O. Heme + H2O + trans,trans-Farnesyl diphosphate <=> Heme O + Diphosphate (R07411, EC 2.5.1.141). Catalysed by heme o synthase: 129214724.
